Path2Models BMID000000141163: Thiamine metabolism
Organism: Serratia plymuthica (strain AS9)
14 reactions and 14 genes.
The model assigns no subsystems; reactions are grouped by the KEGG pathway of their KEGG reaction, so a group may be only a fragment of its pathway. Arrows are two-way because the pipeline did not curate directions.

1. L-cysteine:[ThiI] sulfurtransferase (MNXR48815_i), EC 2.8.1.7
   L-cysteine zwitterion + [Enzyme]-cysteine <-> L-alanine zwitterion + [Enzyme]-S-sulfanylcysteine  (intracellular)
   Genes: sufS [SerAS9_2125] or SERAS9_RS12410 [SerAS9_2475] or SERAS9_RS19125 [SerAS9_3831]
   KEGG R07460

2. R07461 (MNXR17315_i)
   [Enzyme]-S-sulfanylcysteine + C15813 <-> C15814  (intracellular)
   Genes: thiI [SerAS9_0994]
   KEGG R07461

3. ATP:4-methyl-5-(2-hydroxyethyl)-thiazole 2-phosphotransferase (MNXR2946_i), EC 2.7.1.50
   H(+) + ADP + 4-methyl-5-(2-phosphonatooxyethyl)thiazole(2-) <-> ATP + 5-(2-hydroxyethyl)-4-methylthiazole  (intracellular)
   Genes: thiM [SerAS9_3778]
   KEGG R04448

4. Thiamin hydrolase (MNXR59331_i), EC 3.5.99.2
   H2O + Thiamine <-> H(+) + 4-amino-5-hydroxymethyl-2-methylpyrimidine + 5-(2-hydroxyethyl)-4-methylthiazole  (intracellular)
   Genes: SERAS9_RS16005 [SerAS9_3209]
   KEGG R02133

5. R03472 (MNXR15334_i)
   4-amino-5-hydroxymethyl-2-methylpyrimidine <-> 5-amino-1-(5-phosphonato-D-ribosyl)imidazol-3-ium  (intracellular)
   Genes: thiC [SerAS9_0246]
   KEGG R03472

6. ATP:4-amino-5-hydroxymethyl-2-methylpyrimidine 5-phosphotransferase (MNXR2985_i), EC 2.7.1.49
   H(+) + ADP + 4-amino-2-methyl-5-phosphonatomethylpyrimidine(2-) <-> ATP + 4-amino-5-hydroxymethyl-2-methylpyrimidine  (intracellular)
   Genes: thiD [SerAS9_3777]
   KEGG R03471

7. ATP:4-amino-2-methyl-5-phosphomethylpyrimidine phosphotransferase (MNXR55840_i), EC 2.7.4.7
   2-Methyl-4-amino-5-hydroxymethylpyrimidine diphosphate + ADP <-> ATP + 4-amino-2-methyl-5-phosphonatomethylpyrimidine(2-)  (intracellular)
   Genes: thiD [SerAS9_3777]
   KEGG R04509

8. 2-methyl-4-amino-5-hydroxymethylpyrimidine-diphosphate:4-methyl-5-(2-phosphoethyl)-thiazole 2-methyl-4-aminopyridine-5-methenyltransferase (MNXR55960_i), EC 2.5.1.3
   H(+) + 2-Methyl-4-amino-5-hydroxymethylpyrimidine diphosphate + 4-methyl-5-(2-phosphonatooxyethyl)thiazole(2-) <-> diphosphate(3-) + thiamine(1+) monophosphate(2-)  (intracellular)
   Genes: thiE [SerAS9_0245]
   KEGG R03223

9. ATP:[ThiS] adenylyltransferase (MNXR17314_i), EC 2.7.7.73
   diphosphate(3-) + C15813 <-> C15810 + ATP  (intracellular)
   Genes: SERAS9_RS01270 [SerAS9_0244]
   KEGG R07459

10. ATP:thiamin-phosphate phosphotransferase (MNXR55959_i), EC 2.7.4.16
   ATP + thiamine(1+) monophosphate(2-) <-> ADP + Thiamine diphosphate  (intracellular)
   Genes: thiL [SerAS9_0988]
   KEGG R00617

11. Thiamin diphosphate phosphohydrolase (MNXR55934_i), EC 3.6.1.15
   H2O + Thiamine diphosphate <-> H(+) + thiamine(1+) monophosphate(2-) + phosphate  (intracellular)
   Genes: thiL [SerAS9_0988]
   KEGG R00615

12. ATP:thiamine phosphotransferase (MNXR59332_i), EC 2.7.1.89
   H(+) + thiamine(1+) monophosphate(2-) + ADP <-> ATP + Thiamine  (intracellular)
   Genes: SERAS9_RS09435 [SerAS9_1871]
   KEGG R02134

13. thiamin monophosphate phosphohydrolase (MNXR59333_i), EC 3.1.3.-
   H2O + thiamine(1+) monophosphate(2-) <-> phosphate + Thiamine  (intracellular)
   Genes: SERAS9_RS09435 [SerAS9_1871]
   KEGG R02135

14. 1-Deoxy-D-xylulose-5-phosphate pyruvate-lyase (carboxylating) (MNXR1819_i), EC 2.2.1.7
   H(+) + pyruvate + D-glyceraldehyde 3-phosphate <-> CO(2) + 1-deoxy-D-xylulose 5-phosphate(2-)  (intracellular)
   Genes: dxs [SerAS9_0991] or sodB [SerAS9_2201]
   KEGG R05636

Genes: thiL, SERAS9_RS09435, SERAS9_RS16005, thiI, sufS, SERAS9_RS12410, SERAS9_RS19125, SERAS9_RS01270, thiC, thiM, thiD, thiE, dxs, sodB